Organism: Caballeronia calidae. Proteins placed by automatic annotation (unreviewed entries).

Member: ribonucleoside-diphosphate reductase (EC 1.17.4.1). Genes: AWB78_02900 (A0A158BNW4), AWB78_06340 (A0A158E6J5)
  a 2'-deoxyribonucleoside 5'-diphosphate + [thioredoxin]-disulfide + H2O = a ribonucleoside 5'-diphosphate + [thioredoxin]-dithiol [RHEA:23252]

Pathway: DNA replication (genetic information processing) in Caballeronia calidae.
